Organism: Anaerobacterium chartisolvens. Proteins placed by automatic annotation (unreviewed entries).

Sub-pathway: (R)-pantoate from 3-methyl-2-oxobutanoate
Step 1 of 2: 3-methyl-2-oxobutanoate hydroxymethyltransferase (EC 2.1.2.11). Genes: panB (DFR58_11656, A0A369AWR2)
  (6R)-5,10-methylene-5,6,7,8-tetrahydrofolate + 3-methyl-2-oxobutanoate + H2O = 2-dehydropantoate + (6S)-5,6,7,8-tetrahydrofolate [RHEA:11824]

Sub-pathway: beta-alanine from L-aspartate
Step 1 of 1: aspartate 1-decarboxylase (EC 4.1.1.11). Genes: panD (DFR58_11654, A0A369AWP6)
  L-aspartate + H(+) = beta-alanine + CO2 [RHEA:19497]

Sub-pathway: (R)-pantothenate from (R)-pantoate and beta-alanine
Step 1 of 1: pantoate--beta-alanine ligase (AMP-forming) (EC 6.3.2.1). Genes: panC (DFR58_11655, A0A369AXD8)
  (R)-pantoate + beta-alanine + ATP = (R)-pantothenate + AMP + diphosphate + H(+) [RHEA:10912]

Pathway: (R)-pantothenate biosynthesis (cofactor biosynthesis) in Anaerobacterium chartisolvens.
